L-alanine degradation via transaminase pathway in Dracunculus medinensis

Class: Amino-acid degradation. Proteins placed by automatic annotation (unreviewed entries).

Sub-pathway: pyruvate from L-alanine
Step 1 of 1: alanine transaminase (EC 2.6.1.2). Genes: DME_LOCUS795 (A0A158Q4V2)
  L-alanine + 2-oxoglutarate = pyruvate + L-glutamate [RHEA:19453]
